Hexose metabolism in Glaucidium brasilianum

Class: Carbohydrate metabolism. Proteins placed by automatic annotation (unreviewed entries).

Member: aldose 1-epimerase (EC 5.1.3.3). Genes: Galm (GLABRA_R13013, A0A7L0S5W3)
  alpha-D-glucose = beta-D-glucose [RHEA:10264]
  alpha-D-galactose = beta-D-galactose [RHEA:28675]
Member: hexokinase (EC 2.7.1.1); glucokinase (EC 2.7.1.2). Genes: Hk1_0 (GLABRA_R05017, A0A7L0RV19), Hk1_1 (GLABRA_R05023, A0A7L0RWK5), Hk2 (GLABRA_R12400, A0A7L0S2J8), Hk3 (GLABRA_R06610, A0A7L0S567)
  D-glucose + ATP = D-glucose 6-phosphate + ADP + H(+) [RHEA:17825]
  a D-hexose + ATP = a D-hexose 6-phosphate + ADP + H(+) [RHEA:22740]
  D-fructose + ATP = D-fructose 6-phosphate + ADP + H(+) [RHEA:16125]
Member: hexokinase (EC 2.7.1.1); glucokinase (EC 2.7.1.2). Genes: Gck (GLABRA_R13212, A0A7L0SDQ0)
  D-glucose + ATP = D-glucose 6-phosphate + ADP + H(+) [RHEA:17825]
  a D-hexose + ATP = a D-hexose 6-phosphate + ADP + H(+) [RHEA:22740]
  D-fructose + ATP = D-fructose 6-phosphate + ADP + H(+) [RHEA:16125]
  D-mannose + ATP = D-mannose 6-phosphate + ADP + H(+) [RHEA:11028]
